Anaplerotic Reactions in Haemophilus ducreyi 35000HP
Subsystem of EMBL GEMs Haemophilus ducreyi 35000HP, a genome-scale metabolic model of Haemophilus ducreyi 35000HP. It holds 4 reactions and 5 genes.
The model file names no subsystems; reactions are grouped by the subsystem or pathway that their identifiers have in BiGG, VMH, KEGG or MetaCyc, so a group may be only a fragment of its pathway.

- L-Malate + NADP+ => CO2 + NADPH + Pyruvate in the cytosol. Malic enzyme (NADP) (EC 1.1.1.40), encoded by WP_010945131.1.
- H2O + Diphosphate => H+ + 2 Phosphate in the cytosol. Inorganic diphosphatase (EC 3.6.1.1), encoded by WP_010944216.1 or WP_010944719.1 or WP_010945240.1.
- H2O + Inorganic triphosphate => H+ + Phosphate + Diphosphate in the cytosol. Inorganic triphosphatase (EC 3.6.1.25), encoded by WP_010944719.1 or WP_010945240.1.
- ATP + Oxaloacetate => ADP + CO2 + Phosphoenolpyruvate in the cytosol. Phosphoenolpyruvate carboxykinase (EC 4.1.1.49), encoded by WP_010945201.1.

Genes: WP_010945131.1, WP_010944216.1, WP_010944719.1, WP_010945240.1, WP_010945201.1